A KEGG organism pathway
Organism: Celeribacter ethanolicus (Prokaryotes > Bacteria > Alphaproteobacteria > Celeribacter)
The steps and any description are KEGG's general ones. This genome's genes are matched to them by orthology.

Reaction sequence 1:
Step 1: L-Glutamate => N-Acetyl-L-glutamate. Acetyl-CoA + L-Glutamate <=> CoA + N-Acetyl-L-glutamate (R00259, EC 2.3.1.1). Catalysed by glutamate N-acetyltransferase / amino-acid N-acetyltransferase: CEW89_12695.
Step 2: N-Acetyl-L-glutamate => N-Acetyl-L-glutamate 5-phosphate. ATP + N-Acetyl-L-glutamate <=> ADP + N-Acetyl-L-glutamate 5-phosphate (R02649, EC 2.7.2.8). Catalysed by acetylglutamate kinase: argB (CEW89_15310).
Step 3: N-Acetyl-L-glutamate 5-phosphate => N-Acetyl-L-glutamate 5-semialdehyde. N-Acetyl-L-glutamate 5-semialdehyde + Orthophosphate + NADP+ <=> N-Acetyl-L-glutamate 5-phosphate + NADPH + H+ (R03443, EC 1.2.1.38). Catalysed by N-acetyl-gamma-glutamyl-phosphate reductase: CEW89_06990.
Step 4: N-Acetyl-L-glutamate 5-semialdehyde => N-Acetylornithine. N-Acetylornithine + 2-Oxoglutarate <=> N-Acetyl-L-glutamate 5-semialdehyde + L-Glutamate (R02283, EC 2.6.1.11). Catalysed by acetylornithine/N-succinyldiaminopimelate aminotransferase: CEW89_18285.
Step 5: N-Acetylornithine <=> L-Ornithine. N-Acetylornithine + L-Glutamate <=> L-Ornithine + N-Acetyl-L-glutamate (R02282, EC 2.3.1.35). Catalysed by glutamate N-acetyltransferase / amino-acid N-acetyltransferase: CEW89_12695.

Reaction sequence 2:
Step 1: Carbamoyl phosphate + L-Ornithine => L-Citrulline. Carbamoyl phosphate + L-Ornithine <=> Orthophosphate + L-Citrulline (R01398, EC 2.1.3.3). Catalysed by ornithine carbamoyltransferase: argF (CEW89_18290).
Step 2: L-Citrulline + L-Aspartate => N-(L-Arginino)succinate. ATP + L-Citrulline + L-Aspartate <=> AMP + Diphosphate + N-(L-Arginino)succinate (R01954, EC 6.3.4.5). Catalysed by argininosuccinate synthase: CEW89_12840.
Step 3: N-(L-Arginino)succinate => L-Arginine + Fumarate. N-(L-Arginino)succinate <=> Fumarate + L-Arginine (R01086, EC 4.3.2.1). Catalysed by argininosuccinate lyase: argH (CEW89_10970).

Reaction sequence 3 (genes listed for only part of it):
Step 1: Ammonia => L-Glutamine. ATP + L-Glutamate + Ammonia <=> ADP + Orthophosphate + L-Glutamine (R00253, EC 6.3.1.2). Catalysed by glutamine synthetase: CEW89_04105, glnA (CEW89_06600), CEW89_08025, CEW89_08035, glnT (CEW89_17265).
Step 2: L-Glutamine => Carbamoyl phosphate. 2 ATP + L-Glutamine + HCO3- + H2O <=> 2 ADP + Orthophosphate + L-Glutamate + Carbamoyl phosphate (R00575, EC 6.3.5.5). Catalysed by carbamoyl-phosphate synthase large subunit: CEW89_18145; carbamoyl-phosphate synthase small subunit: CEW89_00290.
Step 3: Carbamoyl phosphate => L-Citrulline. Reaction R01398 (argF), as in step 1 of reaction sequence 2.
Step 4: L-Citrulline => N-(L-Arginino)succinate. Reaction R01954 (CEW89_12840), as in step 2 of reaction sequence 2.
Step 5: N-(L-Arginino)succinate => L-Arginine. Reaction R01086 (argH), as in step 3 of reaction sequence 2.
Step 6: L-Arginine => CO2 + Ammonia. Reaction R13308. No gene is listed for this step.

Further reactions:
L-Arginine => L-Ornithine + Urea. L-Arginine + H2O <=> L-Ornithine + Urea (R00551, EC 3.5.3.1). Catalysed by arginase: rocF (CEW89_03535).
L-Glutamate <=> Ammonia. L-Glutamate + NAD+ + H2O <=> 2-Oxoglutarate + Ammonia + NADH + H+ (R00243, EC 1.4.1.3). Catalysed by glutamate dehydrogenase (NAD(P)+): CEW89_03545.
L-Glutamate <=> Ammonia. L-Glutamate + NADP+ + H2O <=> 2-Oxoglutarate + Ammonia + NADPH + H+ (R00248, EC 1.4.1.3). Catalysed by glutamate dehydrogenase (NAD(P)+): CEW89_03545.
L-Glutamine => Ammonia. L-Glutamine + H2O <=> L-Glutamate + Ammonia (R00256, EC 3.5.1.2, 6.3.5.5). Catalysed by carbamoyl-phosphate synthase large subunit: CEW89_18145; carbamoyl-phosphate synthase small subunit: CEW89_00290; phosphoribosylformylglycinamidine synthase subunit PurQ / glutaminase: CEW89_06100.
Urea => Ammonia + HCO3-. Urea + 2 H2O <=> HCO3- + 2 Ammonia (R13420, EC 3.5.1.5). Catalysed by urease subunit alpha: ureC (CEW89_07255); urease subunit beta: CEW89_07265; urease subunit gamma: CEW89_07270.
2-Oxoglutarate => L-Glutamate. L-Aspartate + 2-Oxoglutarate <=> Oxaloacetate + L-Glutamate (R00355, EC 2.6.1.1). Catalysed by aspartate aminotransferase: CEW89_08155; aspartate aminotransferase: CEW89_14540.

The pathway described above: Arginine biosynthesis - Celeribacter ethanolicus
KEGG pathway ceh00220
Class: Metabolism > Amino acid metabolism

Modules complete in this genome:
Ornithine biosynthesis, glutamate => ornithine (M00028)
Arginine biosynthesis, ornithine => arginine (M00844)
